Organism: Carica papaya
Source: MapMan bin assignment (PLAZA 5.0)

Genes assigned to this bin (1):
- Cpa.g.sc187.14

MapMan bin: Solute transport > channels > MCU calcium uniporter complex > regulator component MICU
Identifier: 24.3.15.2
Parent bin: Solute transport > channels > MCU calcium uniporter complex
